# Cutin, suberine and wax biosynthesis - Mycolicibacterium doricum
KEGG pathway mdr00073
Organism: Mycolicibacterium doricum (Prokaryotes > Bacteria > Actinomycetota > Mycolicibacterium)
Genes are placed on KEGG's reference pathway by orthology. The organism may not use every step.
Class: Metabolism > Lipid metabolism

Reactions
  Long-chain acyl-CoA + Primary alcohol => Wax ester. Long-chain acyl-CoA + Long-chain alcohol <=> CoA + Wax ester (R13459, EC 2.3.1.75). Catalysed by wax synthase / diacylglycerol O-acyltransferase: MDOR_09340, MDOR_26580, MDOR_31760.
  Long-chain acyl-CoA => Long-chain alcohol. Long-chain acyl-CoA + 2 NADPH + 2 H+ <=> Long-chain alcohol + 2 NADP+ + CoA (R10104, EC 1.2.1.84). Catalysed by alcohol-forming fatty acyl-CoA reductase: MDOR_26770.
